Fatty acid beta-oxidation in Sphingomonas jatrophae

Class: Lipid metabolism. Proteins placed by automatic annotation (unreviewed entries).

Member: 3-hydroxyacyl-CoA dehydrogenase (EC 1.1.1.35). Genes: SAMN05192580_0196 (A0A1I6JF15), SAMN05192580_1579 (A0A1I6KCR2), SAMN05192580_1758 (A0A1I6KID4), SAMN05192580_3436 (A0A1I6M4F6)
  a (3S)-3-hydroxyacyl-CoA + NAD(+) = a 3-oxoacyl-CoA + NADH + H(+) [RHEA:22432]
